# Kif3b
Organism: Mus musculus (translated from human by orthology)
Evidence: text mining, prediction, high-throughput screens or automatic expansion of pathway diagrams; not curated as such by hand
Identifier: Q61771
Protein name: Kinesin-like protein KIF3B

Text-mined or predicted regulation:
1. Transcription factors without a cited paper, each regulates transcription of Kif3b: Cebpa, Ctcf, Egr1, Esr1, Ets1, Fos, Foxa1, Gata2, Gata3, Hnf4a, Mitf, Stat1, Tfap2c [PAZAR, DoRothEA confidence D]; Ehf, Elf5, Hhex, Nr5a2 [ReMap, DoRothEA confidence D]; Spi1 [ENCODE-proximal, PAZAR, DoRothEA confidence D]